A KEGG organism pathway
Organism: Mycolicibacterium gilvum PYR-GCK (Prokaryotes > Bacteria > Actinomycetota > Mycolicibacterium)
Genes are placed on KEGG's reference pathway by orthology. The organism may not use every step.

## Reactions
  L-Tyrosine => L-Tyrosyl-tRNA(Tyr). ATP + L-Tyrosine + tRNA(Tyr) <=> AMP + Diphosphate + L-Tyrosyl-tRNA(Tyr) (R02918, EC 6.1.1.1). Catalysed by tyrosyl-tRNA synthetase: Mflv_3513.
  L-Alanine => L-Alanyl-tRNA. ATP + L-Alanine + tRNA(Ala) <=> AMP + Diphosphate + L-Alanyl-tRNA (R03038, EC 6.1.1.7). Catalysed by alanyl-tRNA synthetase: Mflv_3763.
  L-Arginine => L-Arginyl-tRNA(Arg). ATP + L-Arginine + tRNA(Arg) <=> AMP + Diphosphate + L-Arginyl-tRNA(Arg) (R03646, EC 6.1.1.19). Catalysed by arginyl-tRNA synthetase: Mflv_2296.
  L-Asparaginyl-tRNA(Asn) => L-Aspartyl-tRNA(Asn). L-Asparaginyl-tRNA(Asn) + L-Glutamate + Orthophosphate + ADP <=> L-Aspartyl-tRNA(Asn) + L-Glutamine + ATP + H2O (R04212, EC 6.3.5.6). Catalysed by aspartyl-tRNA(Asn)/glutamyl-tRNA(Gln) amidotransferase subunit A: Mflv_4246; aspartyl-tRNA(Asn)/glutamyl-tRNA(Gln) amidotransferase subunit B: Mflv_4244.
  L-Cysteine => L-Cysteinyl-tRNA(Cys). ATP + L-Cysteine + tRNA(Cys) <=> AMP + Diphosphate + L-Cysteinyl-tRNA(Cys) (R03650, EC 6.1.1.16). Catalysed by cysteinyl-tRNA synthetase: Mflv_1446.
  Glutaminyl-tRNA => L-Glutamyl-tRNA(Gln). Glutaminyl-tRNA + L-Glutamate + Orthophosphate + ADP <=> L-Glutamyl-tRNA(Gln) + L-Glutamine + ATP + H2O (R03905, EC 6.3.5.7). Catalysed by aspartyl-tRNA(Asn)/glutamyl-tRNA(Gln) amidotransferase subunit A: Mflv_4246; aspartyl-tRNA(Asn)/glutamyl-tRNA(Gln) amidotransferase subunit B: Mflv_4244.
  Glycine => Glycyl-tRNA(Gly). ATP + Glycine + tRNA(Gly) <=> AMP + Diphosphate + Glycyl-tRNA(Gly) (R03654, EC 6.1.1.14). Catalysed by glycyl-tRNA synthetase: Mflv_2719.
  L-Histidine => L-Histidyl-tRNA(His). ATP + L-Histidine + tRNA(His) <=> AMP + Diphosphate + L-Histidyl-tRNA(His) (R03655, EC 6.1.1.21). Catalysed by histidyl-tRNA synthetase: Mflv_3809.
  L-Isoleucine => L-Isoleucyl-tRNA(Ile). ATP + L-Isoleucine + tRNA(Ile) <=> AMP + Diphosphate + L-Isoleucyl-tRNA(Ile) (R03656, EC 6.1.1.5). Catalysed by isoleucyl-tRNA synthetase: Mflv_3644.
  L-Leucine => L-Leucyl-tRNA. ATP + L-Leucine + tRNA(Leu) <=> AMP + Diphosphate + L-Leucyl-tRNA (R03657, EC 6.1.1.4). Catalysed by leucyl-tRNA synthetase: Mflv_0853.
  L-Lysine => L-Lysyl-tRNA. ATP + L-Lysine + tRNA(Lys) <=> AMP + Diphosphate + L-Lysyl-tRNA (R03658, EC 6.1.1.6). Catalysed by lysyl-tRNA synthetase, class II: Mflv_1428, Mflv_3544.
  L-Methionine => L-Methionyl-tRNA. ATP + L-Methionine + tRNA(Met) <=> AMP + Diphosphate + L-Methionyl-tRNA (R03659, EC 6.1.1.10). Catalysed by methionyl-tRNA synthetase: Mflv_1930.
  L-Methionyl-tRNA + 10-Formyltetrahydrofolate <=> Tetrahydrofolate + N-Formylmethionyl-tRNA (R03940, EC 2.1.2.9). Catalysed by methionyl-tRNA formyltransferase: Mflv_3730.
  L-Phenylalanine => L-Phenylalanyl-tRNA(Phe). ATP + L-Phenylalanine + tRNA(Phe) <=> AMP + Diphosphate + L-Phenylalanyl-tRNA(Phe) (R03660, EC 6.1.1.20). Catalysed by phenylalanyl-tRNA synthetase alpha chain: Mflv_3533; phenylalanyl-tRNA synthetase beta chain: Mflv_3532.
  L-Proline => L-Prolyl-tRNA(Pro). ATP + L-Proline + tRNA(Pro) <=> AMP + Diphosphate + L-Prolyl-tRNA(Pro) (R03661, EC 6.1.1.15). Catalysed by prolyl-tRNA synthetase: Mflv_4045.
  L-Serine => L-Seryl-tRNA(Ser). ATP + L-Serine + tRNA(Ser) <=> AMP + Diphosphate + L-Seryl-tRNA(Ser) (R03662, EC 6.1.1.11). Catalysed by seryl-tRNA synthetase: Mflv_1150.
  L-Threonine => L-Threonyl-tRNA(Thr). ATP + L-Threonine + tRNA(Thr) <=> AMP + Diphosphate + L-Threonyl-tRNA(Thr) (R03663, EC 6.1.1.3). Catalysed by threonyl-tRNA synthetase: Mflv_3838.
  L-Tryptophan => L-Tryptophanyl-tRNA(Trp). ATP + L-Tryptophan + tRNA(Trp) <=> AMP + Diphosphate + L-Tryptophanyl-tRNA(Trp) (R03664, EC 6.1.1.2). Catalysed by tryptophanyl-tRNA synthetase: Mflv_4871.
  L-Valine => L-Valyl-tRNA(Val). ATP + L-Valine + tRNA(Val) <=> AMP + Diphosphate + L-Valyl-tRNA(Val) (R03665, EC 6.1.1.9). Catalysed by valyl-tRNA synthetase: Mflv_2630.
  L-Aspartate => L-Aspartyl-tRNA(Asp). tRNA(Asp) + L-Aspartate + ATP <=> L-Aspartyl-tRNA(Asp) + Diphosphate + AMP (R05577, EC 6.1.1.12). Catalysed by aspartyl-tRNA synthetase: Mflv_3785.
  L-Glutamate => L-Glutamyl-tRNA(Glu). tRNA(Glu) + L-Glutamate + ATP <=> L-Glutamyl-tRNA(Glu) + Diphosphate + AMP (R05578, EC 6.1.1.17). Catalysed by glutamyl-tRNA synthetase: Mflv_1233, Mflv_4229.
  L-Serine => L-Seryl-tRNA(Sec). ATP + L-Serine + tRNA(Sec) <=> AMP + Diphosphate + L-Seryl-tRNA(Sec) (R08218, EC 6.1.1.11). Catalysed by seryl-tRNA synthetase: Mflv_1150.

## Other genes on the map
  Mflv_R0003: tRNA-Ala [K14218]
  Mflv_R0019: tRNA-Ala [K14218]
  Mflv_R0049: tRNA-Ala [K14218]
  Mflv_R0007: tRNA-Arg [K14219]
  Mflv_R0018: tRNA-Arg [K14219]
  Mflv_R0022: tRNA-Arg [K14219]
  Mflv_R0029: tRNA-Arg [K14219]
  Mflv_R0032: tRNA-Asn [K14220]
  Mflv_R0016: tRNA-Asp [K14221]
  Mflv_R0041: pseudogene [K14222]
  Mflv_R0045: tRNA-Cys [K14222]
  Mflv_R0020: tRNA-Gln [K14223]
  Mflv_R0048: tRNA-Gln [K14223]
  Mflv_R0015: tRNA-Glu [K14224]
  Mflv_R0047: tRNA-Glu [K14224]
  Mflv_R0001: tRNA-Gly [K14225]
  Mflv_R0030: tRNA-Gly [K14225]
  Mflv_R0044: tRNA-Gly [K14225]
  Mflv_R0028: tRNA-His [K14226]
  Mflv_R0004: tRNA-Ile [K14227]
  Mflv_R0002: tRNA-Leu [K14228]
  Mflv_R0021: tRNA-Leu [K14228]
  Mflv_R0026: tRNA-Leu [K14228]
  Mflv_R0036: tRNA-Leu [K14228]
  Mflv_R0042: tRNA-Leu [K14228]
  Mflv_R0014: tRNA-Lys [K14229]
  Mflv_R0027: tRNA-Lys [K14229]
  Mflv_R0033: tRNA-Met [K14230]
  Mflv_R0051: tRNA-Met [K14230]
  Mflv_R0053: tRNA-Met [K14230]
  Mflv_R0017: tRNA-Phe [K14231]
  Mflv_R0056: tRNA-Phe [K14231]
  Mflv_R0011: tRNA-Pro [K14232]
  Mflv_R0031: tRNA-Pro [K14232]
  Mflv_R0037: tRNA-Pro [K14232]
  Mflv_R0005: tRNA-Ser [K14233]
  Mflv_R0006: tRNA-Ser [K14233]
  Mflv_R0008: tRNA-Ser [K14233]
  Mflv_R0009: tRNA-Ser [K14233]
  Mflv_R0012: tRNA-Thr [K14234]
  Mflv_R0013: tRNA-Thr [K14234]
  Mflv_R0054: tRNA-Thr [K14234]
  Mflv_R0052: tRNA-Trp [K14235]
  Mflv_R0055: tRNA-Tyr [K14236]
  Mflv_R0034: tRNA-Val [K14237]
  Mflv_R0043: tRNA-Val [K14237]
  Mflv_R0046: tRNA-Val [K14237]

The pathway described above: Aminoacyl-tRNA biosynthesis - Mycolicibacterium gilvum PYR-GCK
KEGG pathway mgi00970
Class: Genetic Information Processing > Translation
